One subsystem of EMBL GEMs Bacillus cihuensis FJAT 14515, a genome-scale metabolic model of Bacillus cihuensis FJAT 14515: 95 reactions and 94 genes.
The model file names no subsystems; reactions are grouped by the subsystem or pathway that their identifiers have in BiGG, VMH, KEGG or MetaCyc, so a group may be only a fragment of its pathway.

1. 2-dehydro-D-gluconate reductase (NADH)
   H+ + Nicotinamide adenine dinucleotide - reduced + 2-Dehydro-D-gluconate → D-Gluconate + Nicotinamide adenine dinucleotide  (cytosol)
   Genes: WP_028390157.1

2. 5-dehydro-D-gluconate reductase, EC 1.1.1.69
   5-Dehydro-D-gluconate + H+ + Nicotinamide adenine dinucleotide phosphate - reduced ⇌ D-Gluconate + Nicotinamide adenine dinucleotide phosphate  (cytosol)
   Genes: WP_028391994.1

3. Gluconokinase, EC 2.7.1.12
   ATP + D-Gluconate → 6-Phospho-D-gluconate + ADP + H+  (cytosol)
   Genes: WP_028390886.1

4. 2-dehydro-D-gluconate reductase (NADPH), EC 1.1.1.215
   H+ + Nicotinamide adenine dinucleotide phosphate - reduced + 2-Dehydro-D-gluconate → D-Gluconate + Nicotinamide adenine dinucleotide phosphate  (cytosol)
   Genes: WP_028390157.1

5. Arbutin 6-phosphate glucohydrolase, EC 3.2.1.86
   Arbutin 6-phosphate + H2O → D-Glucose 6-phosphate + Hydroquinone  (cytosol)
   Genes: WP_028389974.1

6. Phosphoglucomutase, EC 5.4.2.5
   D-Glucose 1-phosphate ⇌ D-Glucose 6-phosphate  (cytosol)
   Genes: WP_028392661.1

7. Alpha,alpha-trehalose-phosphate synthase (UDP-forming), EC 2.4.1.15
   D-Glucose 6-phosphate + UDPglucose → H+ + Alpha,alpha'-Trehalose 6-phosphate + UDP  (cytosol)

8. Trehalose-6-phosphate hydrolase, EC 3.2.1.93
   H2O + Alpha,alpha'-Trehalose 6-phosphate → D-Glucose 6-phosphate + D-Glucose  (cytosol)
   Genes: WP_028389863.1

9. N-Acetylneuraminate lyase, EC 4.1.3.3
   N-Acetylneuraminate → N-Acetyl-D-mannosamine + Pyruvate  (cytosol)
   Genes: WP_028390133.1

10. N-acetyl-D-mannosamine kinase, EC 2.7.1.60
   N-Acetyl-D-mannosamine + ATP → N-Acetyl-D-mannosamine 6-phosphate + ADP + H+  (cytosol)
   Genes: WP_028393578.1

11. N-acetylmannosamine 6-phosphate epimerase, EC 5.1.3.9
   N-Acetyl-D-mannosamine 6-phosphate ⇌ N-Acetyl-D-glucosamine 6-phosphate  (cytosol)
   Genes: WP_028390196.1

12. N-acetylglucosamine-6-phosphate deacetylase, EC 3.5.1.25
   N-Acetyl-D-glucosamine 6-phosphate + H2O → Acetate + D-Glucosamine 6-phosphate  (cytosol)
   Genes: WP_028392529.1 or WP_028393103.1

13. Glucosamine-6-phosphate deaminase, EC 3.5.99.6
   D-Glucosamine 6-phosphate + H2O → D-Fructose 6-phosphate + Ammonium  (cytosol)
   Genes: WP_028392493.1 or WP_028393104.1

14. D-fructose 6-phosphate phosphatase
   D-Fructose 6-phosphate + H2O → D-Fructose + Phosphate  (cytosol)
   Genes: WP_028391062.1 or WP_028393012.1

15. Hexokinase (D-fructose:ATP), EC 2.7.1.4
   ATP + D-Fructose → ADP + D-Fructose 6-phosphate + H+  (cytosol)
   Genes: WP_028389859.1 or WP_028390053.1 or WP_028391097.1

16. Mannitol-1-phosphate 5-dehydrogenase, EC 1.1.1.17
   D-Mannitol 1-phosphate + Nicotinamide adenine dinucleotide ⇌ D-Fructose 6-phosphate + H+ + Nicotinamide adenine dinucleotide - reduced  (cytosol)
   Genes: WP_028393303.1

17. Mannose-6-phosphate isomerase, EC 5.3.1.8
   D-Mannose 6-phosphate ⇌ D-Fructose 6-phosphate  (cytosol)
   Genes: WP_028391700.1

18. 2-dehydro-3-deoxy-6-phosphogalactonate aldolase, EC 4.1.2.55
   2-Dehydro-3-deoxy-D-galactonate 6-phosphate ⇌ Glyceraldehyde 3-phosphate + Pyruvate  (cytosol)

19. Tagatose-bisphosphate aldolase, EC 4.1.2.40
   D-Tagatose 1,6-biphosphate ⇌ Dihydroxyacetone phosphate + Glyceraldehyde 3-phosphate  (cytosol)

20. Alkaline phosphatase, EC 3.1.3.2
   Dihydroxyacetone phosphate + H2O → Dihydroxyacetone + Phosphate  (cytosol)
   Genes: WP_051404812.1 or WP_051404956.1

21. L-fuculose 1-phosphate aldolase, EC 4.1.2.17
   L-Fuculose 1-phosphate ⇌ Dihydroxyacetone phosphate + L-Lactaldehyde  (cytosol)

22. Lactaldehyde dehydrogenase, EC 1.2.1.22
   H2O + L-Lactaldehyde + Nicotinamide adenine dinucleotide → 2 H+ + L-Lactate + Nicotinamide adenine dinucleotide - reduced  (cytosol)
   Genes: WP_028390088.1 or WP_028393065.1

23. Lacaldehyde reductase (S-propane-1,2-diol forming), EC 1.1.1.77
   H+ + L-Lactaldehyde + Nicotinamide adenine dinucleotide - reduced ⇌ (S)-Propane-1,2-diol + Nicotinamide adenine dinucleotide  (cytosol)
   Genes: WP_051404940.1

24. Methylisocitrate lyase, EC 4.1.3.30
   Methylisocitrate ⇌ Pyruvate + Succinate  (cytosol)
   Genes: WP_028390812.1

25. Propanoyl-CoA: succinate CoA-transferase, EC 2.8.3.1
   Propanoyl-CoA + Succinate → Propionate (n-C3:0) + Succinyl-CoA  (cytosol)

26. Propionate kinase, EC 2.7.2.15
   ADP + Propanoyl phosphate ⇌ ATP + Propionate (n-C3:0)  (cytosol)
   Genes: WP_028392238.1

27. Methylmalonyl-CoA mutase, EC 5.4.99.2
   Succinyl-CoA → (R)-Methylmalonyl-CoA  (cytosol)
   Genes: WP_028392320.1

28. Methylmalonyl-CoA epimerase, EC 5.1.99.1
   (R)-Methylmalonyl-CoA ⇌ (S)-Methylmalonyl-CoA  (cytosol)
   Genes: WP_028391671.1

29. Methylmalonyl-CoA decarboxylase, EC 4.1.1.9
   H+ + (S)-Methylmalonyl-CoA → CO2 + Propanoyl-CoA  (cytosol)

30. 2-methylcitrate synthase, EC 2.3.3.5
   H2O + Oxaloacetate + Propanoyl-CoA → 2-Methylcitrate + Coenzyme A + H+  (cytosol)
   Genes: WP_028390810.1

31. Phosphate acetyltransferase, EC 2.3.1.8
   Phosphate + Propanoyl-CoA → Coenzyme A + Propanoyl phosphate  (cytosol)
   Genes: WP_028393393.1

32. Adenosine hydrolase, EC 3.2.2.8
   Adenosine + H2O → Adenine + D-Ribose  (cytosol)
   Genes: WP_028393082.1

33. Ribokinase, EC 2.7.1.15
   ATP + D-Ribose → ADP + H+ + Alpha-D-Ribose 5-phosphate  (cytosol)
   Genes: WP_028390053.1 or WP_028390320.1 or WP_028391064.1 or WP_028392618.1

34. Phosphopentomutase, EC 5.4.2, 5.4.2.2, 5.4.2.7
   Alpha-D-Ribose 1-phosphate ⇌ Alpha-D-Ribose 5-phosphate  (cytosol)
   Genes: WP_028391615.1 or WP_028394009.1

35. Ribose 5-phosphate phosphatase
   H2O + Alpha-D-Ribose 5-phosphate → Phosphate + D-Ribose  (cytosol)
   Genes: WP_028391062.1 or WP_028393012.1

36. Alcohol dehydrogenase (glycerol), EC 1.1.1.72
   D-Glyceraldehyde + H+ + Nicotinamide adenine dinucleotide - reduced ⇌ Glycerol + Nicotinamide adenine dinucleotide  (cytosol)
   Genes: WP_028394089.1 or WP_034301768.1

37. Glycerol dehydrogenase, EC 1.1.1.6
   Glycerol + Nicotinamide adenine dinucleotide → Dihydroxyacetone + H+ + Nicotinamide adenine dinucleotide - reduced  (cytosol)
   Genes: WP_028390789.1

38. Glycerol kinase, EC 2.7.1.30
   ATP + Glycerol → ADP + Glycerol 3-phosphate + H+  (cytosol)
   Genes: WP_028393101.1

39. Glycerol-3-phosphatase, EC 3.1.3.21
   Glycerol 3-phosphate + H2O → Glycerol + Phosphate  (cytosol)
   Genes: WP_028391062.1 or WP_028393012.1

40. Alcohol dehydrogenase (butanol), EC 1.1.1, 1.1.1.-
   Nicotinamide adenine dinucleotide + Butanol ⇌ Butanal + H+ + Nicotinamide adenine dinucleotide - reduced  (cytosol)
   Genes: WP_028394089.1

41. Aldehyde dehydrogenase (butanal, NAD)
   Butanal + H2O + Nicotinamide adenine dinucleotide → Butyrate (n-C4:0) + 2 H+ + Nicotinamide adenine dinucleotide - reduced  (cytosol)
   Genes: WP_028390088.1 or WP_028393065.1

42. Aldehyde dehydrogenase (phenylacetaldehyde, NAD), EC 1.2.1.5
   H2O + Nicotinamide adenine dinucleotide + Phenylacetaldehyde ⇌ 2 H+ + Nicotinamide adenine dinucleotide - reduced + Phenylacetic acid  (cytosol)

43. Phenylacetate-CoA ligase, EC 6.2.1.30
   ATP + Coenzyme A + Phenylacetic acid → AMP + Phenylacetyl-CoA + Diphosphate  (cytosol)
   Genes: WP_028394115.1

44. Allantoate amidohydrolase, EC 3.5.3.9
   Allantoate + 2 H+ + 2 H2O → CO2 + 2 Ammonium + (-)-Ureidoglycolate  (cytosol)
   Genes: WP_028389901.1 or WP_028391388.1

45. Altronate hydrolase, EC 4.2.1.7
   D-Altronate → 2-Dehydro-3-deoxy-D-gluconate + H2O  (cytosol)
   Genes: WP_028391756.1

46. 2-dehydro-3-deoxygluconokinase, EC 2.7.1.45
   2-Dehydro-3-deoxy-D-gluconate + ATP → 2-Dehydro-3-deoxy-D-gluconate 6-phosphate + ADP + H+  (cytosol)
   Genes: WP_028391759.1

47. L-fucose isomerase, EC 5.3.1.3
   D Arabinose ⇌ D-Ribulose  (cytosol)
   Genes: WP_028391974.1 or WP_028392761.1

48. L-arabinose isomerase, EC 5.3.1.4
   L-Arabinose ⇌ L-Ribulose  (cytosol)

49. L-ribulokinase (L-ribulose), EC 2.7.1.16
   ATP + L-Ribulose → ADP + H+ + L-Ribulose 5-phosphate  (cytosol)
   Genes: WP_028389951.1 or WP_051404952.1

50. L-ribulose-phosphate 4-epimerase, EC 5.1.3.4
   L-Ribulose 5-phosphate ⇌ D-Xylulose 5-phosphate  (cytosol)

51. Arginine deiminase, EC 3.5.3.6
   L-Arginine + H2O → L-Citrulline + Ammonium  (cytosol)
   Genes: WP_028393226.1

52. 6-phospho-beta-glucosidase
   H2O + 6pgg c → D-Glucose 6-phosphate + D-Glucose  (cytosol)
   Genes: WP_028389974.1

53. 3,5-cyclic-nucleotide phosphodiesterase
   H2O + Cyclic diguanosine monophosphate → H+ + 5-Phosphoguanylyl(3->5)guanosine  (cytosol)
   Genes: WP_028389986.1 or WP_028390070.1 or WP_028390282.1 or WP_028392842.1 or WP_028393695.1 or WP_084552349.1

54. Cytidine hydrolase, EC 3.2.2.8
   Cytidine + H2O → Cytosine + D-Ribose  (cytosol)
   Genes: WP_028390422.1 or WP_028393082.1 or WP_028394018.1

55. Deoxyribokinase, EC 2.7.1.15
   ATP + Deoxyribose → 2-Deoxy-D-ribose 5-phosphate + ADP + H+  (cytosol)
   Genes: WP_028390053.1 or WP_028391064.1 or WP_028392618.1

56. Deoxyribose-phosphate aldolase, EC 4.1.2.4
   2-Deoxy-D-ribose 5-phosphate → Acetaldehyde + Glyceraldehyde 3-phosphate  (cytosol)
   Genes: WP_028389822.1 or WP_028391855.1

57. Aldehyde dehydrogenase (acetaldehyde, NAD), EC 1.2.1.5
   Acetaldehyde + H2O + Nicotinamide adenine dinucleotide → Acetate + 2 H+ + Nicotinamide adenine dinucleotide - reduced  (cytosol)
   Genes: WP_028390088.1 or WP_028392488.1 or WP_028392520.1 or WP_028393065.1

58. Phosphopentomutase 2 (deoxyribose), EC 5.4.2.7
   2-Deoxy-D-ribose 1-phosphate ⇌ 2-Deoxy-D-ribose 5-phosphate  (cytosol)
   Genes: WP_028391615.1 or WP_028394009.1

59. L-fucose isomerase, EC 5.3.1.3
   L-Fucose ⇌ L-fuculose  (cytosol)
   Genes: WP_028391974.1

60. L-fuculokinase, EC 2.7.1.51
   ATP + L-fuculose → ADP + L-Fuculose 1-phosphate + H+  (cytosol)

61. Beta-fructofuranosidase, EC 3.2.1.26
   H2O + Sucrose 6-phosphate → D-Fructose + D-Glucose 6-phosphate  (cytosol)
   Genes: WP_051404783.1

62. Fructose-1-phosphate kinase, EC 2.7.1.56
   ATP + D-Fructose 1-phosphate → ADP + D-Fructose 1,6-bisphosphate + H+  (cytosol)
   Genes: WP_028391424.1

63. L-galactonate oxidoreductase, EC 1.1.1.
   L-Galactonate + Nicotinamide adenine dinucleotide → H+ + Nicotinamide adenine dinucleotide - reduced + D-Tagaturonate  (cytosol)
   Genes: WP_028391764.1

64. Glucuronate isomerase (D-galacturonate), EC 5.3.1.12
   D-Galacturonate ⇌ D-Tagaturonate  (cytosol)
   Genes: WP_028389894.1 or WP_028390833.1

65. Tagaturonate reductase, EC 1.1.1.58
   D-Altronate + Nicotinamide adenine dinucleotide ⇌ H+ + Nicotinamide adenine dinucleotide - reduced + D-Tagaturonate  (cytosol)
   Genes: WP_028389896.1

66. Galactonate dehydratase, EC 4.2.1.6
   D-Galactonate → 2-Dehydro-3-deoxy-D-galactonate + H2O  (cytosol)
   Genes: WP_028391975.1

67. 2-dehydro-3-deoxygalactonokinase, EC 2.7.1.58
   2-Dehydro-3-deoxy-D-galactonate + ATP → 2-Dehydro-3-deoxy-D-galactonate 6-phosphate + ADP + H+  (cytosol)

68. A-galactosidase (melibiose), EC 3.2.1.22
   H2O + Melibiose → D-Galactose + D-Glucose  (cytosol)
   Genes: WP_028391935.1

69. Galactokinase, EC 2.7.1.6
   ATP + D-Galactose ⇌ ADP + Alpha-D-Galactose 1-phosphate + H+  (cytosol)
   Genes: WP_028389741.1 or WP_028393482.1

70. Galactitol-1-phosphate dehydrogenase, EC 1.1.1.251, 1.1.1.
   Galactitol 1-phosphate + Nicotinamide adenine dinucleotide ⇌ H+ + Nicotinamide adenine dinucleotide - reduced + D-Tagatose 6-phosphate  (cytosol)
   Genes: WP_028391774.1

71. Phosphofructokinase, EC 2.7.1.56
   ATP + D-Tagatose 6-phosphate → ADP + H+ + D-Tagatose 1,6-biphosphate  (cytosol)
   Genes: WP_028392219.1

72. Glycine transaminase, EC 2.6.1.44
   L-Glutamate + Glyoxylate → 2-Oxoglutarate + Glycine  (cytosol)
   Genes: WP_028393265.1

73. Glucuronate isomerase (D-glucuronate), EC 5.3.1.12
   D-Glucuronate ⇌ D-Fructuronate  (cytosol)
   Genes: WP_028389894.1 or WP_028390833.1

74. Hydroxypyruvate isomerase, EC 5.3.1.22
   Hydroxypyruvate ⇌ 2-Hydroxy-3-oxopropanoate  (cytosol)
   Genes: WP_028389935.1

75. Hydroxypyruvate reductase (NADH), EC 1.1.1.81
   H+ + Hydroxypyruvate + Nicotinamide adenine dinucleotide - reduced → (R)-Glycerate + Nicotinamide adenine dinucleotide  (cytosol)
   Genes: WP_028390157.1 or WP_028391682.1

76. Hydroxypyruvate reductase (NADPH), EC 1.1.1.81
   H+ + Hydroxypyruvate + Nicotinamide adenine dinucleotide phosphate - reduced → (R)-Glycerate + Nicotinamide adenine dinucleotide phosphate  (cytosol)
   Genes: WP_028390157.1

77. Ketoinositol reductase
   Myo-Inositol + Nicotinamide adenine dinucleotide phosphate ⇌ H+ + Nicotinamide adenine dinucleotide phosphate - reduced + 2-Inosose  (cytosol)
   Genes: WP_028389777.1 or WP_028389793.1

78. B-galactosidase, EC 3.2.1.23
   H2O + Lactose → D-Galactose + D-Glucose  (cytosol)
   Genes: WP_051404774.1

79. B-galactosidase, EC 3.2.1.23
   H2O + Lactose → D-Galactose + D-Glucose  (periplasm)
   Genes: WP_051404807.1

80. Maltodextrin glucosidase (maltoheptaose), EC 3.2.1.20
   H2O + Maltoheptaose → D-Glucose + Maltohexaose  (cytosol)
   Genes: WP_028392380.1

81. Maltodextrin glucosidase (maltohexaose), EC 3.2.1.20
   H2O + Maltohexaose → D-Glucose + Maltopentaose  (cytosol)
   Genes: WP_028392380.1

82. Maltodextrin glucosidase (maltopentaose), EC 3.2.1.74
   H2O + Maltopentaose → D-Glucose + Maltotetraose  (cytosol)
   Genes: WP_028392380.1

83. Maltodextrin glucosidase (maltotetraose)
   H2O + Maltotetraose → D-Glucose + Maltotriose  (cytosol)
   Genes: WP_028392380.1 or WP_028393172.1

84. Maltodextrin glucosidase (maltotriose), EC 3.2.1.20
   H2O + Maltotriose → D-Glucose + Maltose  (cytosol)
   Genes: WP_028392380.1 or WP_028393172.1

85. Phosphoglycolate phosphatase, EC 3.1.3.18
   2-Phosphoglycolate + H2O → Glycolate + Phosphate  (cytosol)
   Genes: WP_028393581.1 or WP_034301214.1 or WP_084552428.1

86. Phosphomannomutase, EC 5.4.2.8
   D-Mannose 1-phosphate ⇌ D-Mannose 6-phosphate  (cytosol)
   Genes: WP_028393316.1

87. Mannose 6-phosphate phosphatase
   H2O + D-Mannose 6-phosphate → D-Mannose + Phosphate  (cytosol)
   Genes: WP_028391062.1 or WP_028393012.1 or WP_028393702.1

88. Hexokinase (D-mannose:ATP), EC 2.7.1.7
   ATP + D-Mannose → ADP + H+ + D-Mannose 6-phosphate  (cytosol)

89. Sucrose hydrolyzing enzyme, EC 3.2.1.48
   H2O + Sucrose → D-Fructose + D-Glucose  (cytosol)
   Genes: WP_028392380.1 or WP_051404783.1

90. UDPglucose 4-epimerase, EC 5.1.3.2
   UDPglucose ⇌ UDPgalactose  (cytosol)
   Genes: WP_028389742.1 or WP_028389854.1 or WP_028392023.1

91. Uridine hydrolase, EC 3.2.2.3
   H2O + Uridine → D-Ribose + Uracil  (cytosol)
   Genes: WP_028390422.1 or WP_028393082.1 or WP_028394018.1

92. 4-methyl-2-oxopentaoate dehydrogenase (ferredoxin)
   4-Methyl-2-oxopentanoate + Coenzyme A + Ferredoxin (oxidized form 4:2) ⇌ CO2 + H+ + Isovaleryl-CoA + Ferredoxin (reduced form 4:2)  (cytosol)

93. 3-methyl-2-oxopentanoate dehydrogenase (ferredoxin)
   (S)-3-Methyl-2-oxopentanoate + Coenzyme A + Ferredoxin (oxidized form 4:2) ⇌ CO2 + H+ + 2-Methylbutanoyl-CoA + Ferredoxin (reduced form 4:2)  (cytosol)

94. Xylose isomerase, EC 5.3.1.5
   D-Xylose ⇌ D-Xylulose  (cytosol)

95. Xylulokinase, EC 2.7.1.17
   ATP + D-Xylulose → ADP + H+ + D-Xylulose 5-phosphate  (cytosol)
   Genes: WP_028391025.1 or WP_028392035.1

Genes: WP_028390157.1, WP_028391994.1, WP_028389974.1, WP_028390133.1, WP_028393082.1, WP_028392529.1, WP_028393103.1, WP_028394089.1, WP_034301768.1, WP_028390088.1, WP_028392488.1, WP_028392520.1, WP_028393065.1, WP_051404812.1, WP_051404956.1, WP_028389901.1, WP_028391388.1, WP_028391756.1, WP_028390196.1, WP_028393578.1, WP_028391974.1, WP_028392761.1, WP_028393226.1, WP_028389986.1, WP_028390070.1, WP_028390282.1, WP_028392842.1, WP_028393695.1, WP_084552349.1, WP_028390422.1, WP_028394018.1, WP_028391759.1, WP_028390053.1, WP_028391064.1, WP_028392618.1, WP_028389822.1, WP_028391855.1, WP_028391062.1, WP_028393012.1, WP_051404783.1, WP_028391424.1, WP_028392493.1, WP_028393104.1, WP_028391764.1, WP_028391975.1, WP_028389741.1, WP_028393482.1, WP_028391935.1, WP_028391774.1, WP_028390789.1, WP_028393101.1, WP_028393265.1, WP_028390886.1, WP_028389894.1, WP_028390833.1, WP_028389859.1, WP_028391097.1, WP_028389935.1, WP_028391682.1, WP_028389777.1, WP_028389793.1, WP_051404774.1, WP_051404807.1, WP_051404940.1, WP_028393303.1, WP_028391700.1, WP_028390812.1, WP_028390810.1, WP_028392380.1, WP_028393172.1, WP_028391671.1, WP_028392320.1, WP_028393702.1, WP_028394115.1, WP_028392219.1, WP_028393581.1, WP_034301214.1, WP_084552428.1, WP_028392661.1, WP_028393316.1, WP_028392238.1, WP_028391615.1, WP_028394009.1, WP_028393393.1, WP_028390320.1, WP_028389951.1, WP_051404952.1, WP_028389896.1, WP_028389863.1, WP_028389742.1, WP_028389854.1, WP_028392023.1, WP_028391025.1, WP_028392035.1

Subsystem: Alternate Carbon Metabolism